Mesorhizobium sp. ASY16-5R

Carbohydrate-active enzymes of this genome, by CAZy family (locus or protein name [GenBank protein]).
Taxonomy ID: 3445772
Lineage: cellular organisms; Bacteria; Pseudomonadati; Pseudomonadota; Alphaproteobacteria; Hyphomicrobiales; Phyllobacteriaceae; Mesorhizobium; unclassified Mesorhizobium
Glycoside Hydrolases (GH) in 35 proteins; GlycosylTransferases (GT) in 43 proteins; Carbohydrate Esterases (CE) in 6 proteins; Carbohydrate-Binding Modules (CBM) in 7 proteins

GH2 (1): ACSBOB_32015 [XZG08424.1]
GH3 (1): ACSBOB_22900 (NagZ) [XZG06732.1]
GH5 (1): ACSBOB_03870 [XZG09536.1]
GH8 (1): ACSBOB_00695 [XZG08936.1]
GH13 (2): ACSBOB_32805 (BglA) [XZG08560.1]; ACSBOB_24135 (BglA) [XZG06966.1]
GH23 (5): ACSBOB_03380 [XZG12039.1]; ACSBOB_23180 [XZG06786.1]; ACSBOB_14335 [XZG11468.1]; ACSBOB_12680 [XZG11149.1]; ACSBOB_33400 [XZG08670.1]
GH25 (2): ACSBOB_20320 [XZG06254.1]; ACSBOB_14280 [XZG12146.1]
GH42 (2): ACSBOB_17380 [XZG05706.1]; ACSBOB_05105 (fragment) [XZG09767.1]
GH43+CBM91 (1): ACSBOB_31995 [XZG08420.1]
GH51 (1): ACSBOB_26025 (ArfA) [XZG07321.1]
GH102 (1): ACSBOB_02180 (MltA) [XZG09216.1]
GH103 (4): ACSBOB_04330 [XZG09621.1]; ACSBOB_14270 [XZG11456.1]; ACSBOB_10315 [XZG10703.1]; ACSBOB_33970 [XZG08769.1]
GH108 (1): ACSBOB_01490 [XZG09081.1]
GH144 (1): ACSBOB_11860 [XZG12130.1]
GH176 (1): ACSBOB_00740 [XZG08944.1]
GH191 (2): ACSBOB_29750 [XZG08000.1]; ACSBOB_29675 [XZG07987.1]
GHnc (4): ACSBOB_01535 [XZG09090.1]; ACSBOB_05070 [XZG09760.1]; ACSBOB_10650 [XZG10767.1]; ACSBOB_11595 [XZG10943.1]
GT1 (2): ACSBOB_28870 [XZG12291.1]; ACSBOB_28880 (fragment) [XZG07835.1]
GT2 (6): ACSBOB_20545 [XZG06297.1]; ACSBOB_26695 [XZG07447.1]; ACSBOB_01885 [XZG09159.1]; ACSBOB_08620 [XZG10412.1]; ACSBOB_27450 [XZG07581.1]; ACSBOB_01320 [XZG09049.1]
GT2+GTnc (1): ACSBOB_10200 [XZG10682.1]
GT4 (9): ACSBOB_12525 [XZG11120.1]; ACSBOB_31005 [XZG08237.1]; ACSBOB_28875 [XZG07834.1]; ACSBOB_20670 [XZG06320.1]; ACSBOB_12350 [XZG12135.1]; ACSBOB_00745 [XZG08945.1]; ACSBOB_20540 (fragment) [XZG06296.1]; ACSBOB_29690 (PelF) [XZG07990.1]; ACSBOB_28920 [XZG07843.1]
GT4+GT4 (1): ACSBOB_20440 [XZG06277.1]
GT5 (1): ACSBOB_24150 (GlgA) [XZG06969.1]
GT19 (1): ACSBOB_18090 [XZG05840.1]
GT20 (1): ACSBOB_00720 [XZG08940.1]
GT21 (1): ACSBOB_31470 [XZG08323.1]
GT25 (1): ACSBOB_12530 [XZG11121.1]
GT26 (1): ACSBOB_26685 [XZG07445.1]
GT28 (1): ACSBOB_14410 (MurG) [XZG11480.1]
GT30 (1): ACSBOB_21695 (WaaA) [XZG06509.1]
GT35 (1): ACSBOB_24165 [XZG12233.1]
GT51 (5): ACSBOB_27100 [XZG07520.1]; ACSBOB_13945 [XZG11392.1]; ACSBOB_03370 [XZG12038.1]; ACSBOB_31615 [XZG08351.1]; ACSBOB_23800 [XZG06904.1]
GT83 (1): ACSBOB_01890 [XZG09160.1]
GT84+GH189+GH94 (1): ACSBOB_21480 [XZG06467.1]
GT107+GT107 (1): ACSBOB_27250 (fragment) [XZG07547.1]
GT119 (1): ACSBOB_14405 (FtsW) [XZG11479.1]
GTnc (5): ACSBOB_20520 [XZG06292.1]; ACSBOB_27235 (fragment) [XZG12265.1]; ACSBOB_20485 [XZG06286.1]; ACSBOB_24810 [XZG07094.1]; ACSBOB_26690 [XZG07446.1]
CE1 (3): ACSBOB_21850 [XZG06538.1]; ACSBOB_09000 [XZG10475.1]; ACSBOB_28030 [XZG07679.1]
CE4 (1): ACSBOB_05585 (PuuE) [XZG09854.1]
CE9 (1): ACSBOB_33075 (NagA) [XZG08609.1]
CE11 (1): ACSBOB_14455 (LpxC) [XZG11489.1]
CBM48+GH13 (2): ACSBOB_24140 (GlgX) [XZG06967.1]; ACSBOB_24160 (GlgB) [XZG06971.1]
CBM50 (3): ACSBOB_02070 (LysM) [XZG09195.1]; ACSBOB_10355 [XZG10711.1]; ACSBOB_17160 [XZG12002.1]
CBM50+CBM50 (1): ACSBOB_22850 [XZG06725.1]